Organism: Bos grunniens. Proteins placed by automatic annotation (unreviewed entries).

Sub-pathway: 5-phospho-alpha-D-ribose 1-diphosphate from D-ribose 5-phosphate (route I)
Step 1 of 1: ribose-phosphate diphosphokinase (EC 2.7.6.1). Genes: PRPS2 (A0A8B9XZS5)
  D-ribose 5-phosphate + ATP = 5-phospho-alpha-D-ribose 1-diphosphate + AMP + H(+) [RHEA:15609]

Not placed at a step:
Other members. Genes: PRPS1L1 (A0A8B9WDL6), ENSBGRG00000019881.1 (A0A8B9Y894)

Pathway: 5-phospho-alpha-D-ribose 1-diphosphate biosynthesis (metabolic intermediate biosynthesis) in Bos grunniens.
